# N-Glycan biosynthesis - Tachyglossus aculeatus (Australian echidna)
KEGG pathway tacu00510
Organism: Tachyglossus aculeatus (Australian echidna) (Eukaryotes > Animals > Mammals > Monotremata)
Derived from the reference map by orthology, which does not show that the pathway is active here.
Only part of this genome's gene assignments is listed here.
Class: Metabolism > Glycan biosynthesis and metabolism

N-glycan precursor biosynthesis (module M00055, complete in this genome)
Step 1: Dolichyl phosphate => N-Acetyl-D-glucosaminyldiphosphodolichol. UDP-N-acetyl-alpha-D-glucosamine + Dolichyl phosphate <=> UMP + N-Acetyl-D-glucosaminyldiphosphodolichol (R05969, EC 2.7.8.15). Catalysed by UDP-N-acetylglucosamine--dolichyl-phosphate N-acetylglucosaminephosphotransferase: 119926553, DPAGT1 (119934258).
Step 2: N-Acetyl-D-glucosaminyldiphosphodolichol => N,N'-Chitobiosyldiphosphodolichol. UDP-N-acetyl-D-glucosamine + N-Acetyl-D-glucosaminyldiphosphodolichol <=> UDP + N,N'-Chitobiosyldiphosphodolichol (R05970, EC 2.4.1.141). Catalysed by beta-1,4-N-acetylglucosaminyltransferase: ALG13 (119929527); beta-1,4-N-acetylglucosaminyltransferase: ALG14 (119927078).
Step 3: N,N'-Chitobiosyldiphosphodolichol => (GlcNAc)2 (Man)1 (PP-Dol)1. GDP-D-mannose + N,N'-Chitobiosyldiphosphodolichol <=> GDP + G00003 (R05972, EC 2.4.1.142). Catalysed by beta-1,4-mannosyltransferase: ALG1 (119942402).
Step 4: (GlcNAc)2 (Man)1 (PP-Dol)1 => (GlcNAc)2 (Man)2 (PP-Dol)1. GDP-D-mannose + G00003 <=> GDP + G00004 (R05973, EC 2.4.1.132). Catalysed by alpha-1,3/alpha-1,6-mannosyltransferase: ALG2 (119948941).
Step 5: (GlcNAc)2 (Man)2 (PP-Dol)1 => (GlcNAc)2 (Man)3 (PP-Dol)1. GDP-D-mannose + G00004 <=> GDP + G00005 (R06238, EC 2.4.1.257). Catalysed by alpha-1,3/alpha-1,6-mannosyltransferase: ALG2.
Step 6: (GlcNAc)2 (Man)3 (PP-Dol)1 => (GlcNAc)2 (Man)4 (PP-Dol)1. G00005 + GDP-D-mannose <=> G10526 + GDP (R06127, EC 2.4.1.131). Catalysed by alpha-1,2-mannosyltransferase: ALG11 (119919969).
Step 7: (GlcNAc)2 (Man)4 (PP-Dol)1 => (GlcNAc)2 (Man)5 (PP-Dol)1. G10526 + GDP-D-mannose <=> G00006 + GDP (R06128, EC 2.4.1.131). Catalysed by alpha-1,2-mannosyltransferase: ALG11.
Step 8: (GlcNAc)2 (Man)5 (PP-Dol)1 => (GlcNAc)2 (Man)6 (PP-Dol)1. Dolichyl phosphate D-mannose + G00006 <=> Dolichyl phosphate + G10595 (R06258, EC 2.4.1.258). Catalysed by alpha-1,3-mannosyltransferase: ALG3 (119925607).
Step 9: (GlcNAc)2 (Man)6 (PP-Dol)1 => (GlcNAc)2 (Man)7 (PP-Dol)1. Dolichyl phosphate D-mannose + G10595 <=> Dolichyl phosphate + G10596 (R06259, EC 2.4.1.259). Catalysed by alpha-1,2-mannosyltransferase: 119934283.
Step 10: (GlcNAc)2 (Man)7 (PP-Dol)1 => (GlcNAc)2 (Man)8 (PP-Dol)1. Dolichyl phosphate D-mannose + G10596 <=> Dolichyl phosphate + G10597 (R06260, EC 2.4.1.260). Catalysed by alpha-1,6-mannosyltransferase: ALG12 (119937244).
Step 11: (GlcNAc)2 (Man)8 (PP-Dol)1 => (GlcNAc)2 (Man)9 (PP-Dol)1. Dolichyl phosphate D-mannose + G10597 <=> Dolichyl phosphate + G00007 (R06261, EC 2.4.1.261). Catalysed by alpha-1,2-mannosyltransferase: 119934283.
Step 12: From the substrate of step 1: Dolichyl phosphate => Dolichyl beta-D-glucosyl phosphate. UDP-glucose + Dolichyl phosphate <=> UDP + Dolichyl beta-D-glucosyl phosphate (R01005, EC 2.4.1.117). Catalysed by dolichyl-phosphate beta-glucosyltransferase: ALG5 (119941241).
Step 13: Dolichyl beta-D-glucosyl phosphate + (GlcNAc)2 (Man)9 (PP-Dol)1 => (Glc)1 (GlcNAc)2 (Man)9 (PP-Dol)1. Dolichyl D-glucosyl phosphate + G00007 <=> Dolichyl phosphate + G10598 (R06262, EC 2.4.1.267). Catalysed by alpha-1,3-glucosyltransferase: ALG6 (119933434).
Step 14: (Glc)1 (GlcNAc)2 (Man)9 (PP-Dol)1 => (Glc)2 (GlcNAc)2 (Man)9 (PP-Dol)1. Dolichyl D-glucosyl phosphate + G10598 <=> Dolichyl phosphate + G10599 (R06263, EC 2.4.1.265). Catalysed by alpha-1,3-glucosyltransferase: ALG8 (119941387).
Step 15: (Glc)2 (GlcNAc)2 (Man)9 (PP-Dol)1 => (Glc)3 (GlcNAc)2 (Man)9 (PP-Dol)1. Dolichyl D-glucosyl phosphate + G10599 <=> Dolichyl phosphate + G00008 (R06264, EC 2.4.1.256). Catalysed by alpha-1,2-glucosyltransferase: ALG10 (119943984).

N-glycan biosynthesis, complex type (module M00075, complete in this genome)
Step 1: (GlcNAc)3 (Man)5 (Asn)1 => (GlcNAc)3 (Man)3 (Asn)1. G00013 + 2 H2O <=> G00014 + 2 alpha-D-Mannose (R05984, EC 3.2.1.114). Catalysed by alpha-mannosidase II: MAN2A2 (119945857), MAN2A1 (119948938).
Step 2: (GlcNAc)3 (Man)3 (Asn)1 => (GlcNAc)4 (Man)3 (Asn)1. UDP-N-acetyl-D-glucosamine + G00014 <=> UDP + G00015 (R05985, EC 2.4.1.143). Catalysed by alpha-1,6-mannosyl-glycoprotein beta-1,2-N-acetylglucosaminyltransferase: MGAT2 (119937015).
Step 3: (GlcNAc)4 (Man)3 (Asn)1 => (GlcNAc)5 (Man)3 (Asn)1. UDP-N-acetyl-D-glucosamine + G00015 <=> UDP + G00019 (R05986, EC 2.4.1.144). Catalysed by beta-1,4-mannosyl-glycoprotein beta-1,4-N-acetylglucosaminyltransferase: MGAT3 (119936960).
Step 4: From the product of step 2: (GlcNAc)4 (Man)3 (Asn)1 => (GlcNAc)5 (Man)3 (Asn)1. UDP-N-acetyl-D-glucosamine + G00015 <=> UDP + G00020 (R05987, EC 2.4.1.145). Catalysed by alpha-1,3-mannosylglycoprotein beta-1,4-N-acetylglucosaminyltransferase A/B: MGAT4D (119935687), MGAT4A (119937641), MGAT4B (119949272).
Step 5: (GlcNAc)5 (Man)3 (Asn)1 => (GlcNAc)6 (Man)3 (Asn)1. UDP-N-acetyl-D-glucosamine + G00020 <=> UDP + G00021 (R05991, EC 2.4.1.155). Catalysed by alpha-1,3(6)-mannosylglycoprotein beta-1,6-N-acetyl-glucosaminyltransferase: MGAT5 (119932392); mannosyl alpha-1,6-glycoprotein beta-1,6-N-acetyl-glucosaminyltransferase, isozyme B: MGAT5B (119922014).
Step 6: (GlcNAc)6 (Man)3 (Asn)1 => (GlcNAc)7 (Man)3 (Asn)1. UDP-N-acetyl-D-glucosamine + G00021 <=> UDP + G00022 (R05992, EC 2.4.1.201). Catalysed by alpha-1,3-mannosylglycoprotein beta-1,4-N-acetylglucosaminyltransferase C: 119930855, MGAT4C (119937112).
Step 7: From the product of step 2: (GlcNAc)4 (Man)3 (Asn)1 => Core fucose. GDP-L-fucose + G00015 <=> GDP + Core fucose (R05988, EC 2.4.1.68). Catalysed by glycoprotein 6-alpha-L-fucosyltransferase: FUT8 (119944640).
Step 8: Core fucose => (Gal)2 (GlcNAc)4 (LFuc)1 (Man)3 (Asn)1. 2 UDP-D-galactose + Core fucose <=> 2 UDP + G00017 (R05989, EC 2.4.1.38). Catalysed by beta-1,4-galactosyltransferase 1: B4GALT1 (119947844); beta-1,4-galactosyltransferase 2: B4GALT2 (119940330); beta-1,4-galactosyltransferase 3: 119946160, B4GALT3 (119946951).
Step 9: (Gal)2 (GlcNAc)4 (LFuc)1 (Man)3 (Asn)1 => DS 3. 2 CMP-N-acetylneuraminate + G00017 <=> 2 CMP + DS 3 (R05990, EC 2.4.3.1). Catalysed by beta-galactoside alpha-2,6-sialyltransferase (sialyltransferase 1): ST6GAL1 (119933429).

N-glycan precursor trimming (module M00073, complete in this genome)
Step 1: (Glc)3 (GlcNAc)2 (Man)9 (Asn)1 => (Glc)2 (GlcNAc)2 (Man)9 (Asn)1. H2O + G00009 <=> beta-D-Glucose + G00171 (R05979, EC 3.2.1.106). Catalysed by mannosyl-oligosaccharide glucosidase: MOGS (119926498).
Step 2: (Glc)2 (GlcNAc)2 (Man)9 (Asn)1 => (Glc)1 (GlcNAc)2 (Man)9 (Asn)1. H2O + G00171 <=> D-Glucose + G00010 (R05980, EC 3.2.1.207). Catalysed by mannosyl-oligosaccharide alpha-1,3-glucosidase: GANAB (119943550).
Step 3: (Glc)1 (GlcNAc)2 (Man)9 (Asn)1 => (GlcNAc)2 (Man)9 (Asn)1. H2O + G00010 <=> D-Glucose + G00011 (R05981, EC 3.2.1.207). Catalysed by mannosyl-oligosaccharide alpha-1,3-glucosidase: GANAB.
Step 4: (GlcNAc)2 (Man)9 (Asn)1 => (GlcNAc)2 (Man)8 (Asn)1. H2O + G00011 <=> D-Mannose + G10694 (R06722, EC 3.2.1.209). Catalysed by endoplasmic reticulum Man9GlcNAc2 1,2-alpha-mannosidase: MAN1B1 (119946588).
Step 5: (GlcNAc)2 (Man)8 (Asn)1 => (GlcNAc)2 (Man)5 (Asn)1. G10694 + 3 H2O <=> G00012 + 3 D-Mannose (R12479, EC 3.2.1.113). Catalysed by mannosyl-oligosaccharide alpha-1,2-mannosidase: MAN1A2 (119938034), MAN1C1 (119938252), MAN1A1 (119946000).

Further reactions
(Glc)3 (GlcNAc)2 (Man)9 (PP-Dol)1 + Protein asparagine => Dolichyl diphosphate + (Glc)3 (GlcNAc)2 (Man)9 (Asn)1. Protein asparagine + G00008 <=> Dolichyl diphosphate + G00009 (R05976, EC 2.4.99.18). Catalysed by dolichyl-diphosphooligosaccharide---protein glycosyltransferase subunit 4: OST4 (119932467); dolichyl-diphosphooligosaccharide---protein glycosyltransferase: STT3A (119934602), STT3B (119940158); dolichyl-diphosphooligosaccharide---protein glycosyltransferase subunit 1 (ribophorin I): RPN1 (119950365); dolichyl-diphosphooligosaccharide---protein glycosyltransferase subunit 2 (ribophorin II): RPN2 (119931501); dolichyl-diphosphooligosaccharide---protein glycosyltransferase subunit DAD1/OST2: DAD1 (119921031); dolichyl-diphosphooligosaccharide---protein glycosyltransferase subunit DDOST/WBP1: DDOST (119928762); dolichyl-diphosphooligosaccharide---protein glycosyltransferase subunit MAGT1/TUSC3: MAGT1 (119930048), TUSC3 (119947577); oligosaccharyltransferase complex subunit OSTC: OSTC (119935834); transmembrane protein 258: TMEM258 (119943687); dolichyl-diphosphooligosaccharide--protein glycosyltransferase subunit KCP2: KRTCAP2 (119947111).
Dolichol => Dolichyl phosphate. CTP + Dolichol <=> CDP + Dolichyl phosphate (R01018, EC 2.7.1.108). Catalysed by dolichol kinase: DOLK (119927135).
GDP-mannose + Dolichyl phosphate => Dolichyl phosphate D-mannose. GDP-mannose + Dolichyl phosphate <=> GDP + Dolichyl phosphate D-mannose (R01009, EC 2.4.1.83). Catalysed by dolichol-phosphate mannosyltransferase: DPM1 (119931381); dolichol phosphate-mannose biosynthesis regulatory protein: DPM2 (119926843); dolichol-phosphate mannosyltransferase subunit 3: DPM3 (119947112).
(GlcNAc)2 (Man)5 (Asn)1 => (GlcNAc)3 (Man)5 (Asn)1. UDP-N-acetyl-D-glucosamine + G00012 <=> UDP + G00013 (R05983, EC 2.4.1.101). Catalysed by alpha-1,3-mannosyl-glycoprotein beta-1,2-N-acetylglucosaminyltransferase: 119947123, MGAT1 (119948000).
Dolichyl diphosphate => Dolichyl phosphate. Dolichyl diphosphate + H2O <=> Dolichyl phosphate + Orthophosphate (R01004, EC 3.6.1.43). Catalysed by dolichyldiphosphatase: DOLPP1 (119927383).
Polyprenol => Dolichol. Dolichol + NADP+ <=> Polyprenol + NADPH + H+ (R12299, EC 1.3.1.94). Catalysed by 3-oxo-5-alpha-steroid 4-dehydrogenase 3 / polyprenol reductase: SRD5A3 (119947571).
Polyprenol => ditrans,polycis-Polyprenal. Polyprenol + NAD+ <=> ditrans,polycis-Polyprenal + NADH + H+ (R13402, EC 1.1.1.441). Catalysed by polyprenol dehydrogenase [NAD(P)H]: DHRSX (119937541).
ditrans,polycis-Polyprenal => Dolichal. Dolichal + NADP+ <=> ditrans,polycis-Polyprenal + NADPH + H+ (R13444, EC 1.3.1.94). Catalysed by 3-oxo-5-alpha-steroid 4-dehydrogenase 3 / polyprenol reductase: SRD5A3.
Dolichal => Dolichol. Dolichol + NADP+ <=> Dolichal + NADPH + H+ (R13403, EC 1.1.1.441). Catalysed by polyprenol dehydrogenase [NAD(P)H]: DHRSX.

Interactions and regulation (reference wiring, genes placed by orthology)
Key: -> activation, -| inhibition, => induced expression, =| repressed expression, --- binding, -+- dissociation, ..> indirect effect, -/- lost interaction, ... state change.
MAN1B1 is linked to MAN1A2/MAN1C1/MAN1A1 (relation type not given)
MAN1A2/MAN1C1/MAN1A1 is linked to MGAT1/119947123 [MGAT1] (relation type not given)

Other genes on the map
ST6GAL2 (119921163): beta-galactoside alpha-2,6-sialyltransferase (sialyltransferase 2) [K00779; EC 2.4.3.1]

Modules complete in this genome
N-glycan precursor biosynthesis (M00055)
N-glycosylation by oligosaccharyltransferase (M00072)
N-glycan precursor trimming (M00073)
N-glycan biosynthesis, complex type (M00075)
